UMP biosynthesis via salvage pathway in Tessaracoccus flavus

Class: Pyrimidine metabolism. Proteins placed by automatic annotation (unreviewed entries).

Sub-pathway: UMP from uracil
Step 1 of 1: uracil phosphoribosyltransferase (EC 2.4.2.9). Genes: upp (RPIT_12270, A0A1Q2CH96)
  UMP + diphosphate = 5-phospho-alpha-D-ribose 1-diphosphate + uracil [RHEA:13017]
